Gut microbiome atlas model msp_0306: Drug metabolism - other enzymes
Organism: Firmicutes bacterium CAG:176 (metagenomic species pangenome msp_0306)
10 reactions.
The model file names no subsystems; reactions are grouped by the subsystem or pathway that their identifiers have in BiGG, VMH, KEGG or MetaCyc, so a group may be only a fragment of its pathway.

- NH3 + Doxifluridine -> H2O + H+ + 5'-Deoxy-5-fluorocytidine in the cytosol. 5'-deoxy-5-fluorocytidine aminohydrolase (EC 3.5.4.5), no gene assigned.
- H2O + 5-Fluorodihydrouracil -> H+ + 2-Fluoro-3-ureidopropionic acid in the cytosol. 5,6-dihydro-5-fluorouracil amidohydrolase (EC 3.5.2.2), no gene assigned.
- H2O + 2 H+ + 2-Fluoro-3-ureidopropionic acid -> CO2 + NH3 + alpha-Fluoro-beta-alanine in the cytosol. alpha-fluoro-beta-ureidopropionic acid amidohydrolase (EC 3.5.1.6), no gene assigned.
- Ribose 1-phosphate + 5-FU <-> Phosphate + H+ + 5-Fluorouridine in the cytosol. 5-fluorouridine:phosphate alpha-D-ribosyltransferase (EC 2.4.2.3), no gene assigned.
- ATP + 5-Fluorouridine <-> ADP + 5-Fluorouridine monophosphate in the cytosol. ATP:5-fluorouridine 5'-phosphotransferase (EC 2.7.1.48), no gene assigned.
- ATP + Floxuridine -> ADP + 5-Fluorodeoxyuridine monophosphate in the cytosol. ATP:5-fluorodeoxyuridine 5'-phosphotransferase (EC 2.7.1.21), no gene assigned.
- PRPP + Mercaptopurine <-> PPi + 6-Thioinosine 5'-monophosphate in the cytosol. 6-thioinosine 5'-monophosphate:diphosphate (EC 2.4.2.8), no gene assigned.
- PRPP + 6-Methylmercaptopurine -> PPi + 6-Methylthioinosine-5'-monophosphate in the cytosol. 6-methylthiopurine 5'-monophosphate ribonucleotide:diphosphate (EC 2.4.2.8), no gene assigned.
- PRPP + Thioguanine <-> PPi + 6-Thioguanosine monophosphate in the cytosol. 6-thioguanosine monophosphate:diphosphate (EC 2.4.2.8), no gene assigned.
- PPi + AMP + L-Glutamate + H+ + 6-Thioguanosine monophosphate -> H2O + ATP + L-Glutamine + 6-Thioxanthine 5'-monophosphate in the cytosol. 6-thioxanthine 5'-monophosphate:L-glutamine amido-ligase (EC 6.3.5.2), no gene assigned.